Pathway: Selenocompound metabolism - Parasteatoda tepidariorum (common house spider)
KEGG pathway ptep00450
Organism: Parasteatoda tepidariorum (common house spider) (Eukaryotes > Animals > other Arthropods > Chelicerates)
The steps and any description are KEGG's general ones. This genome's genes are matched to them by orthology.
Class: Metabolism > Metabolism of other amino acids

## Reactions
* L-Selenocysteine => L-Alanine + Hydrogen selenide. L-Selenocysteine + Reduced acceptor <=> Hydrogen selenide + L-Alanine + Acceptor (R03599, EC 4.4.1.16). Catalysed by selenocysteine lyase: 107448510.
* Hydrogen selenide => Selenophosphoric acid. ATP + Hydrogen selenide + H2O <=> AMP + Selenophosphoric acid + Orthophosphate (R03595, EC 2.7.9.3). Catalysed by selenide, water dikinase: Sps1 (107450128).
* O-Phosphoseryl-tRNA(Sec) + Selenophosphoric acid => L-Selenocysteinyl-tRNA(Sec). O-Phosphoseryl-tRNA(Sec) + Selenophosphoric acid + H2O <=> L-Selenocysteinyl-tRNA(Sec) + 2 Orthophosphate (R08224, EC 2.9.1.2). Catalysed by O-phospho-L-seryl-tRNASec:L-selenocysteinyl-tRNA synthase: SecS (107448831).
* Selenate => Adenylyl selenate. ATP + Selenate <=> Diphosphate + Adenylyl selenate (R04929, EC 2.7.7.4). Catalysed by 3'-phosphoadenosine 5'-phosphosulfate synthase: Papss (107439293).
* Se-Methyl-L-selenocysteine => Methaneselenol. Se-Methyl-L-selenocysteine + H2O <=> Pyruvate + Ammonia + Methaneselenol (R09366, EC 4.4.1.1, 4.4.1.13). Catalysed by kynurenine---oxoglutarate transaminase / cysteine-S-conjugate beta-lyase / glutamine---phenylpyruvate transaminase: Kyat (107438209); cystathionine gamma-lyase: 107437845, 107443281.
* Se-Methyl-L-selenocysteine => Methylselenopyruvate. Se-Methyl-L-selenocysteine + 4-Methylthio-2-oxobutanoic acid <=> Methylselenopyruvate + L-Methionine (R09373, EC 2.6.1.-). Catalysed by kynurenine---oxoglutarate transaminase / cysteine-S-conjugate beta-lyase / glutamine---phenylpyruvate transaminase: Kyat.
* L-Selenocystathionine => Selenohomocysteine. L-Selenocystathionine + H2O <=> Selenohomocysteine + Ammonia + Pyruvate (R04941, EC 4.4.1.13). Catalysed by kynurenine---oxoglutarate transaminase / cysteine-S-conjugate beta-lyase / glutamine---phenylpyruvate transaminase: Kyat.
* L-Selenomethionine => Methaneselenol. L-Selenomethionine + H2O <=> Methaneselenol + Ammonia + 2-Oxobutanoate (R04770, EC 4.4.1.1). Catalysed by cystathionine gamma-lyase: 107437845, 107443281.
* L-Selenomethionine => Selenomethionyl-tRNA(Met). ATP + L-Selenomethionine + tRNA(Met) <=> AMP + Diphosphate + Selenomethionyl-tRNA(Met) (R04773, EC 6.1.1.10). Catalysed by methionyl-tRNA synthetase: MetRS (107439894), MetRS-m (107457349).
* Selenite => Hydrogen selenide. Hydrogen selenide + 3 NADP+ + 3 H2O <=> Selenite + 3 NADPH + 5 H+ (R03596, EC 1.8.1.9). Catalysed by thioredoxin reductase (NADPH): 107437500, 107443032.
* L-Seryl-tRNA(Sec) => O-Phosphoseryl-tRNA(Sec). L-Seryl-tRNA(Sec) + ATP <=> O-Phosphoseryl-tRNA(Sec) + ADP (R08223, EC 2.7.1.164). Catalysed by O-phosphoseryl-tRNA(Sec) kinase: Pstk (107449627).
* Methylselenic acid => Methaneselenol. 2 NADPH + 2 H+ + Methylselenic acid <=> 2 NADP+ + 2 H2O + Methaneselenol (R09372, EC 1.8.1.9). Catalysed by thioredoxin reductase (NADPH): 107437500, 107443032.
